Isoprenoid biosynthesis in Candidatus Arcticimaribacter forsetii

Genome GCF_910589745.1 (Bacteroidota); 7 of 18 orthologous groups present.

- GlpA, Glycerol-3-phosphate dehydrogenase (COG0578; EC 1.1.5.3): NG655_RS01475 (WP_252157578.1, 565 aa)
  a quinone + sn-glycerol 3-phosphate = dihydroxyacetone phosphate + a quinol
- GpsA, Glycerol-3-phosphate dehydrogenase (COG0240; EC 1.1.1.94): NG655_RS09185 (WP_252159017.1, 344 aa)
  (1) sn-glycerol 3-phosphate + NAD(+) = dihydroxyacetone phosphate + NADH + H(+). (2) sn-glycerol 3-phosphate + NADP(+) = dihydroxyacetone phosphate + NADPH + H(+)
- HMG1, Hydroxymethylglutaryl-CoA reductase (COG1257; EC 1.1.1.34): NG655_RS08670 (WP_252158917.1, 437 aa)
  (R)-mevalonate + 2 NADP(+) + CoA = (3S)-3-hydroxy-3-methylglutaryl-CoA + 2 NADPH + 2 H(+)
- ERG12, Mevalonate kinase (COG1577; EC 2.7.1.36): NG655_RS02755 (WP_252157820.1, 307 aa), NG655_RS08675 (WP_252158918.1, 303 aa)
  (R)-mevalonate + ATP = (R)-5-phosphomevalonate + ADP + H(+)
- MVD1, Mevalonate pyrophosphate decarboxylase (COG3407; EC 4.1.1.33): NG655_RS02750 (WP_252157819.1, 358 aa)
  (R)-5-diphosphomevalonate + ATP = isopentenyl diphosphate + ADP + CO2 + phosphate
- Idi, Isopentenyldiphosphate isomerase (COG1443; EC 5.3.3.2): NG655_RS07460 (WP_252158698.1, 173 aa)
  isopentenyl diphosphate = dimethylallyl diphosphate
- IspA, Geranylgeranyl pyrophosphate synthase (COG0142; EC 2.5.1.10): NG655_RS00025 (WP_252159064.1, 324 aa), NG655_RS03070 (WP_252157880.1, 325 aa)
  isopentenyl diphosphate + (2E)-geranyl diphosphate = (2E,6E)-farnesyl diphosphate + diphosphate
Not found in this genome: DAK1 (COG2376), GldA (COG0371), PksG (COG3425), ERG8 (COG3890), LldD (COG1304), Dxr (COG0743), IspD (COG1211), IspE (COG1947), IspF (COG0245), IspG (COG0821), IspH (COG0761)
